One subsystem of EMBL GEMs Thioalkalivibrio paradoxus ARh 1, a genome-scale metabolic model of Thioalkalivibrio paradoxus ARh 1: 80 reactions and 47 genes.
The model file names no subsystems; reactions are grouped by the subsystem or pathway that their identifiers have in BiGG, VMH, KEGG or MetaCyc, so a group may be only a fragment of its pathway.

- AMP + ATP <-> 2 ADP in the cytosol. Adenylate kinase (EC 2.7.4.3), encoded by WP_006746323.1.
- ATP -> CAMP + Diphosphate in the cytosol. Adenylate cyclase (EC 4.6.1.1), encoded by WP_006746840.1.
- CAMP + H2O -> AMP + H+ in the cytosol. 3',5'-cyclic-nucleotide phosphodiesterase (EC 3.1.4.53), encoded by WP_006746938.1 or WP_006748929.1.
- 2 ATP + H+ -> P1,P4-Bis(5'-adenosyl) tetraphosphate + Diphosphate in the cytosol. Ap4A synthetase (EC 2.7.7), encoded by WP_006747354.1.
- P1,P4-Bis(5'-adenosyl) tetraphosphate + H2O -> 2 ADP + 2 H+ in the cytosol. Ap4A hydrolase (EC 3.6.1.41), encoded by WP_006748592.1.
- ATP + H+ + H2O -> ITP + Ammonium in the cytosol. ATP amine hydrolysis (spontaneous) (EC 3.5.4.18), spontaneous (no gene).
- AMP + ITP <-> ADP + IDP in the cytosol. Adentylate kinase (ITP), no gene assigned.
- H2O + ITP -> H+ + IDP + Phosphate in the cytosol. Nucleoside-triphosphatase (ITP) (EC 3.6.1.5), encoded by WP_006747870.1.
- H2O + ITP -> H+ + IMP + Diphosphate in the cytosol. Nucleoside triphosphate pyrophosphorylase (itp) (EC 3.6.1.8), encoded by WP_025367176.1.
- H2O + IMP -> Inosine + Phosphate in the cytosol. 5'-nucleotidase (IMP) (EC 3.1.3.5), encoded by WP_006745886.1 or WP_006749015.1.
- ATP + Inosine -> ADP + H+ + IMP in the cytosol. Insosine kinase (EC 2.7.1.73), no gene assigned.
- Cytosine + H+ + H2O -> Ammonium + Uracil in the cytosol. Cytosine deaminase (EC 3.5.4.1), encoded by WP_006748175.1 or WP_006748438.1.
- Deoxyuridine + Phosphate <-> 2-Deoxy-D-ribose 1-phosphate + Uracil in the cytosol. Deoxyuridine phosphorylase (EC 2.4.2.4), no gene assigned.
- Deoxyadenosine + Phosphate <-> 2-Deoxy-D-ribose 1-phosphate + Adenine in the cytosol. Purine-nucleoside phosphorylase (Deoxyadenosine) (EC 2.4.2.1), no gene assigned.
- Deoxyguanosine + Phosphate <-> 2-Deoxy-D-ribose 1-phosphate + Guanine in the cytosol. Purine-nucleoside phosphorylase (Deoxyguanosine) (EC 2.4.2.4), no gene assigned.
- Deoxyinosine + Phosphate <-> 2-Deoxy-D-ribose 1-phosphate + Hypoxanthine in the cytosol. Purine-nucleoside phosphorylase (Deoxyinosine) (EC 2.4.2.4), no gene assigned.
- Hypoxanthine + 5-Phospho-alpha-D-ribose 1-diphosphate -> IMP + Diphosphate in the cytosol. Hypoxanthine phosphoribosyltransferase (Hypoxanthine) (EC 2.4.2.8), encoded by WP_025367404.1.
- Guanine + 5-Phospho-alpha-D-ribose 1-diphosphate -> GMP + Diphosphate in the cytosol. Guanine phosphoribosyltransferase (EC 2.4.2.8), encoded by WP_025367404.1.
- ATP + GMP <-> ADP + GDP in the cytosol. Guanylate kinase (GMP:ATP) (EC 2.7.4.8), encoded by WP_006746709.1.
- GMP + H2O -> Guanosine + Phosphate in the cytosol. 5'-nucleotidase (GMP) (EC 3.1.3.5), encoded by WP_006745886.1 or WP_006746384.1 or WP_006749015.1.
- Adenosine + Phosphate <-> Adenine + Alpha-D-Ribose 1-phosphate in the cytosol. Purine-nucleoside phosphorylase (Adenosine) (EC 2.4.2.1), no gene assigned.
- Phosphate + Xanthosine <-> Alpha-D-Ribose 1-phosphate + Xanthine in the cytosol. Purine-nucleoside phosphorylase (Xanthosine) (EC 2.4.2.1), no gene assigned.
- Phosphate + Uridine <-> Alpha-D-Ribose 1-phosphate + Uracil in the cytosol. Pyrimidine-nucleoside phosphorylase (uracil) (EC 2.4.2.3), no gene assigned.
- 5-Phospho-alpha-D-ribose 1-diphosphate + Uracil -> Diphosphate + UMP in the cytosol. Uracil phosphoribosyltransferase (EC 2.4.2.9), encoded by WP_006746887.1.
- H2O + UMP -> Phosphate + Uridine in the cytosol. 5'-nucleotidase (UMP) (EC 3.1.3.5), encoded by WP_006745886.1 or WP_006746384.1 or WP_006747898.1 or WP_006749015.1.
- ATP + UMP <-> ADP + UDP in the cytosol. UMP kinase (EC 2.7.4.4), encoded by WP_006747657.1 or WP_006748221.1.
- H2O + NAD+ + Xanthine -> H+ + NADH + Urate in the cytosol. Xanthine dehydrogenase (EC 1.17.1.4), encoded by WP_006749065.1.
- ATP + CMP <-> ADP + CDP in the cytosol. Cytidylate kinase (CMP) (EC 2.7.4.25), encoded by WP_006747657.1.
- ATP + CDP <-> ADP + CTP in the cytosol. Nucleoside-diphosphate kinase (ATP:CDP) (EC 2.7.4.6), encoded by WP_006747925.1.
- CTP + H2O -> CDP + H+ + Phosphate in the cytosol. Nucleoside-triphosphatase (CTP) (EC 3.6.1.5), encoded by WP_006747870.1.
- CDP + Reduced thioredoxin -> DCDP + H2O + Oxidized thioredoxin in the cytosol. Ribonucleoside-diphosphate reductase (CDP) (EC 1.17.4.1), encoded by WP_006746306.1 or WP_006746676.1 or (WP_006749061.1 and WP_006749062.1).
- ATP + DCMP <-> ADP + DCDP in the cytosol. Cytidylate kinase (dCMP) (EC 2.7.4.25), encoded by WP_006747657.1.
- ATP + DCDP <-> ADP + DCTP in the cytosol. Nucleoside-diphosphate kinase (ATP:dCDP) (EC 2.7.4.6), encoded by WP_006747925.1.
- DCTP + H+ + H2O -> DUTP + Ammonium in the cytosol. DCTP deaminase (EC 3.5.4.13), encoded by WP_006749086.1.
- DUTP + H2O -> DUMP + H+ + Diphosphate in the cytosol. DUTP diphosphatase (EC 3.6.1.23), encoded by WP_006746952.1.
- DUMP + H2O -> Deoxyuridine + Phosphate in the cytosol. 5'-nucleotidase (dUMP) (EC 3.1.3.89), encoded by WP_006746384.1 or WP_006747898.1 or WP_006749015.1.
- ATP + Deoxyuridine -> ADP + DUMP + H+ in the cytosol. Deoxyuridine kinase (ATP:Deoxyuridine) (EC 2.7.1.21), encoded by WP_006745962.1.
- DUMP + 5,10-Methylenetetrahydrofolate -> 7,8-Dihydrofolate + DTMP in the cytosol. Thymidylate synthase (EC 2.1.1.45), encoded by WP_006748037.1.
- ATP + DTMP <-> ADP + DTDP in the cytosol. DTMP kinase (EC 2.7.4.9), encoded by WP_006747511.1.
- ATP + DTDP <-> ADP + DTTP in the cytosol. Nucleoside-diphosphate kinase (ATP:dTDP) (EC 2.7.4.6), encoded by WP_006747925.1.
- DTTP + H2O -> DTMP + H+ + Diphosphate in the cytosol. Nucleoside triphosphate pyrophosphorylase (dttp) (EC 3.6.1.19), encoded by WP_006749066.1.
- DTMP + H2O -> Phosphate + Thymidine in the cytosol. 5'-nucleotidase (dTMP) (EC 3.1.3.89), encoded by WP_006746384.1 or WP_006747898.1 or WP_006749015.1.
- ATP + Thymidine -> ADP + DTMP + H+ in the cytosol. Thymidine kinase (ATP:thymidine) (EC 2.7.1.21), encoded by WP_006745962.1.
- ATP + DUMP <-> ADP + DUDP in the cytosol. Uridylate kinase (dUMP) (EC 2.7.4.9), encoded by WP_006748221.1.
- ATP + DUDP <-> ADP + DUTP in the cytosol. Nucleoside-diphosphate kinase (ATP:dUDP) (EC 2.7.4.6), encoded by WP_006747925.1.
- DCTP + H2O -> DCMP + H+ + Diphosphate in the cytosol. Nucleoside triphosphate pyrophosphorylase (dctp) (EC 3.6.1.65), encoded by WP_006745914.1 or WP_006749066.1.
- DCMP + H2O -> Deoxycytidine + Phosphate in the cytosol. 5'-nucleotidase (dCMP) (EC 3.1.3.89), encoded by WP_006746384.1 or WP_006749015.1.
- CTP + H2O -> CMP + H+ + Diphosphate in the cytosol. Nucleoside triphosphate pyrophosphorylase (ctp) (EC 3.6.1.8), encoded by WP_006745914.1 or WP_006749066.1.
- 2 GTP -> 2 Diphosphate + Cyclic diguanosine monophosphate in the cytosol. Diguanylate cyclase, encoded by WP_006746392.1 or WP_006746719.1 or WP_006747194.1 or WP_006747195.1 or WP_006747287.1 or WP_006747356.1 or WP_006747459.1 or WP_006747939.1 or WP_006747941.1 or WP_025367533.1.
- GTP + H+ + H2O -> Ammonium + XTP in the cytosol. GTP amine hydrolysis (spontaneous), spontaneous (no gene).
- H2O + XTP -> H+ + Diphosphate + Xanthosine 5'-phosphate in the cytosol. Nucleoside triphosphate pyrophosphorylase (xtp) (EC 3.6.1.66), encoded by WP_025367176.1.
- H2O + Xanthosine 5'-phosphate -> Phosphate + Xanthosine in the cytosol. 5'-nucleotidase (XMP) (EC 3.1.3.5), encoded by WP_006745886.1 or WP_006746384.1 or WP_006749015.1.
- H2O + 5-Phosphoguanylyl(3->5)guanosine -> 2 GMP + H+ in the cytosol. Linear diguanylate phosphodiesterase, no gene assigned.
- ATP + GDP <-> ADP + GTP in the cytosol. Nucleoside-diphosphate kinase (ATP:GDP) (EC 2.7.4.6), encoded by WP_006747925.1.
- ATP + UDP <-> ADP + UTP in the cytosol. Nucleoside-diphosphate kinase (ATP:UDP) (EC 2.7.4.6), encoded by WP_006747925.1.
- H2O + UTP -> H+ + Diphosphate + UMP in the cytosol. Nucleoside triphosphate pyrophosphorylase (utp) (EC 3.6.1.8), encoded by WP_006749066.1.
- ATP + H+ + Nicotinate D-ribonucleotide <-> Deamino-NAD+ + Diphosphate in the cytosol. Nicotinate-nucleotide adenylyltransferase (EC 2.7.7.18), encoded by WP_006747271.1.
- CMP + H2O -> Cytidine + Phosphate in the cytosol. 5'-nucleotidase (CMP) (EC 3.1.3.91), encoded by WP_006745886.1 or WP_006746384.1 or WP_006749015.1.
- Cytidine + GTP -> CMP + GDP + H+ in the cytosol. Cytidine kinase (GTP) (EC 2.7.1.48), no gene assigned.
- AMP + H2O -> Adenosine + Phosphate in the cytosol. 5'-nucleotidase (AMP) (EC 3.1.3.5), encoded by WP_006745886.1 or WP_006746384.1 or WP_006749015.1.
- Adenosine + ATP -> ADP + AMP + H+ in the cytosol. Adenosine kinase (EC 2.7.1.74), encoded by WP_006748899.1.
- GTP + H2O -> GDP + H+ + Phosphate in the cytosol. Nucleoside-triphosphatase (GTP) (EC 3.6.5.6), encoded by WP_006747870.1.
- GTP + H2O -> GMP + H+ + Diphosphate in the cytosol. Nucleoside triphosphate pyrophosphorylase (gtp) (EC 3.6.1.8), encoded by WP_006747202.1 or WP_006749066.1.
- ATP + H2O -> AMP + H+ + Diphosphate in the cytosol. Nucleoside triphosphate pyrophosphorylase (atp) (EC 3.6.1.8), encoded by WP_006749066.1.
- ADP + Reduced thioredoxin -> DADP + H2O + Oxidized thioredoxin in the cytosol. Ribonucleoside-diphosphate reductase (ADP) (EC 1.17.4.1), encoded by WP_006746306.1 or WP_006746676.1 or (WP_006749061.1 and WP_006749062.1).
- ATP + DAMP <-> ADP + DADP in the cytosol. Deoxyadenylate kinase (EC 2.7.4.3), encoded by WP_006746323.1 or WP_006746328.1.
- ATP + DADP <-> ADP + DATP in the cytosol. Nucleoside-diphosphate kinase (ATP:dADP) (EC 2.7.4.6), encoded by WP_006747925.1.
- DATP + H+ + H2O -> DITP + Ammonium in the cytosol. DATP amine hydrolysis (spontaneous), spontaneous (no gene).
- DITP + H2O -> DIMP + H+ + Diphosphate in the cytosol. Nucleoside triphosphate pyrophosphorylase (ditp) (EC 3.6.1.66), encoded by WP_025367176.1.
- DIMP + H2O -> Deoxyinosine + Phosphate in the cytosol. 5'-nucleotidase (dIMP), encoded by WP_006749015.1.
- DATP + H2O -> DAMP + H+ + Diphosphate in the cytosol. Nucleoside triphosphate pyrophosphorylase (datp) (EC 3.6.1.19), encoded by WP_006749066.1.
- DAMP + H2O -> Deoxyadenosine + Phosphate in the cytosol. 5'-nucleotidase (dAMP) (EC 3.1.3.89), encoded by WP_006746384.1 or WP_006749015.1.
- GDP + Reduced thioredoxin -> DGDP + H2O + Oxidized thioredoxin in the cytosol. Ribonucleoside-diphosphate reductase (GDP) (EC 1.17.4.1), encoded by WP_006746306.1 or WP_006746676.1 or (WP_006749061.1 and WP_006749062.1).
- ATP + DGMP <-> ADP + DGDP in the cytosol. Deoxyguanylate kinase (dGMP:ATP) (EC 2.7.4.8), encoded by WP_006746709.1.
- ATP + DGDP <-> ADP + DGTP in the cytosol. Nucleoside-diphosphate kinase (ATP:dGDP) (EC 2.7.4.6), encoded by WP_006747925.1.
- DGTP + H2O -> DGMP + H+ + Diphosphate in the cytosol. Nucleoside triphosphate pyrophosphorylase (dgtp) (EC 3.6.1.19), encoded by WP_006747202.1 or WP_006749066.1.
- DGMP + H2O -> Deoxyguanosine + Phosphate in the cytosol. 5'-nucleotidase (dGMP) (EC 3.1.3.89), encoded by WP_006746384.1 or WP_006749015.1.
- DGTP + H2O -> Deoxyguanosine + Inorganic triphosphate in the cytosol. Nucleoside triphosphate tripolyhydrolase (EC 3.1.5.1), encoded by WP_006747098.1.
- Reduced thioredoxin + UDP -> DUDP + H2O + Oxidized thioredoxin in the cytosol. Ribonucleoside-diphosphate reductase (UDP) (EC 1.17.4.1), encoded by WP_006746306.1 or WP_006746676.1 or (WP_006749061.1 and WP_006749062.1).
- ATP + Reduced thioredoxin -> DATP + H2O + Oxidized thioredoxin in the cytosol. Ribonucleoside triphosphate reductase  ATP (EC 1.17.4.2), no gene assigned.

Subsystem: Nucleotide Salvage Pathway